Lipoprotein biosynthesis (signal peptide cleavage) in Paraburkholderia caffeinitolerans

Class: Protein modification. Proteins placed by automatic annotation (unreviewed entries).

Other members. Genes: lspA (LMG28688_02259, A0A6J5FY29)
